EMBL GEMs Saccharomonospora paurometabolica YIM 90007: Tyrosine metabolism
Organism: Saccharomonospora paurometabolica YIM 90007
7 reactions and 4 genes.
The model file names no subsystems; reactions are grouped by the subsystem or pathway that their identifiers have in BiGG, VMH, KEGG or MetaCyc, so a group may be only a fragment of its pathway.

- 3-(4-Hydroxyphenyl)pyruvate + O2 => CO2 + Homogentisate in the cytosol. 4 Hydroxyphenylpyruvateoxygen oxidoreductase (EC 1.13.11.27), encoded by WP_028662515.1.
- O2 + Homogentisate => H+ + 4 Maleylacetoacetate in the cytosol. Homogentisateoxygen 1 2 oxidoreductase  decyclizing (EC 1.13.11.5), no gene assigned.
- 4 Maleylacetoacetate => 4 Fumarylacetoacetate in the cytosol. Maleylacetoacetate isomerase (EC 5.2.1.2), no gene assigned.
- H2O + 4 Fumarylacetoacetate => Acetoacetate + Fumarate + H+ in the cytosol. Fumarylacetoacetase (EC 3.7.1.2), encoded by WP_007026624.1.
- H2O + NAD+ + 2-Hydroxy-5-carboxymethylmuconate-Semialdehyde => 2 H+ + NADH + 5-Carboxymethyl-2-hydroxymuconate in the cytosol. 4 carboxy 2 hydroxymuconate 6 semialdehyde dehydrogenase (EC 1.2.1.60), no gene assigned.
- 2-Hydroxyhepta-2-4-dienedioate <=> 2-Oxohept-3-ene-1,7-dioate in the cytosol. 2-hydroxyhepta-2,4-diene-1,7-dioate isomerase, encoded by WP_007024739.1.
- H2O + 2-Oxohept-3-ene-1,7-dioate => 2,4-Dihydroxyhept-2-enedioate in the cytosol. 2-oxo-hept-3-ene-1,7-dioate hydratase (EC 4.2.1.-), encoded by WP_007024226.1.

Genes: WP_028662515.1, WP_007026624.1, WP_007024739.1, WP_007024226.1